A KEGG organism pathway
Organism: Leptothermofonsia sichuanensis (Prokaryotes > Bacteria > Cyanobacteriota > Leptothermofonsia)
Derived from the reference map by orthology, which does not show that the pathway is active here.

## Reactions
* Succinate semialdehyde => Succinate. Succinate semialdehyde + NAD+ + H2O <=> Succinate + NADH + H+ (R00713, EC 1.2.1.16). Catalysed by succinate-semialdehyde dehydrogenase / glutarate-semialdehyde dehydrogenase: J5X98_03280.
* Succinate semialdehyde => Succinate. Succinate semialdehyde + NADP+ + H2O <=> Succinate + NADPH + H+ (R00714, EC 1.2.1.16, 1.2.1.79). Catalysed by succinate-semialdehyde dehydrogenase / glutarate-semialdehyde dehydrogenase: J5X98_03280.
* L-Glutamate <=> Ammonia + 2-Oxoglutarate. L-Glutamate + NADP+ + H2O <=> 2-Oxoglutarate + Ammonia + NADPH + H+ (R00248, EC 1.4.1.13, 1.4.1.4). Catalysed by glutamate dehydrogenase (NADP+): J5X98_12140; glutamate synthase (NADPH) small chain: gltD (J5X98_13525).
* L-Glutamine + 2-Oxoglutarate => L-Glutamate. 2 L-Glutamate + NADP+ <=> L-Glutamine + 2-Oxoglutarate + NADPH + H+ (R00114, EC 1.4.1.13). Catalysed by glutamate synthase (NADPH) small chain: gltD.
* L-Glutamate => L-Glutamine. ATP + L-Glutamate + Ammonia <=> ADP + Orthophosphate + L-Glutamine (R00253, EC 6.3.1.2). Catalysed by glutamine synthetase: glnA (J5X98_01175).
* L-Glutamine => Ammonia + L-Glutamate. L-Glutamine + H2O <=> L-Glutamate + Ammonia (R00256, EC 3.5.1.2, 6.3.5.5). Catalysed by glutaminase: J5X98_23415; carbamoyl-phosphate synthase large subunit: carB (J5X98_16795); carbamoyl-phosphate synthase small subunit: carA (J5X98_06515); phosphoribosylformylglycinamidine synthase subunit PurQ / glutaminase: purQ (J5X98_23900).
* L-Glutamine => Carbamoyl phosphate. 2 ATP + L-Glutamine + HCO3- + H2O <=> 2 ADP + Orthophosphate + L-Glutamate + Carbamoyl phosphate (R00575, EC 6.3.5.5). Catalysed by carbamoyl-phosphate synthase large subunit: carB; carbamoyl-phosphate synthase small subunit: carA.
* L-Glutamine => D-Glucosamine 6-phosphate. L-Glutamine + D-Fructose 6-phosphate <=> L-Glutamate + D-Glucosamine 6-phosphate (R00768, EC 2.6.1.16). Catalysed by glutamine---fructose-6-phosphate transaminase (isomerizing): glmS (J5X98_21975).
* L-Glutamine => 5-Phosphoribosylamine. 5-Phosphoribosylamine + Diphosphate + L-Glutamate <=> L-Glutamine + 5-Phospho-alpha-D-ribose 1-diphosphate + H2O (R01072, EC 2.4.2.14). Catalysed by amidophosphoribosyltransferase: J5X98_23730.
* (S)-1-Pyrroline-5-carboxylate <=> L-Glutamate. (S)-1-Pyrroline-5-carboxylate + NAD+ + 2 H2O <=> L-Glutamate + NADH + H+ (R00707, EC 1.2.1.88). Catalysed by RHH-type transcriptional regulator, proline utilization regulon repressor / proline dehydrogenase / delta 1-pyrroline-5-carboxylate dehydrogenase: pruA (J5X98_18415).
* (S)-1-Pyrroline-5-carboxylate <=> L-Glutamate. (S)-1-Pyrroline-5-carboxylate + NADP+ + 2 H2O <=> L-Glutamate + NADPH + H+ (R00708, EC 1.2.1.88). Catalysed by RHH-type transcriptional regulator, proline utilization regulon repressor / proline dehydrogenase / delta 1-pyrroline-5-carboxylate dehydrogenase: pruA.
* Pyruvate => L-Alanine. L-Alanine + NAD+ + H2O <=> Pyruvate + Ammonia + NADH + H+ (R00396, EC 1.4.1.1). Catalysed by alanine dehydrogenase: ald (J5X98_09510).
* L-Alanine => Pyruvate. L-Alanine + Glyoxylate <=> Pyruvate + Glycine (R00369, EC 2.6.1.44). Catalysed by alanine-glyoxylate transaminase / serine-glyoxylate transaminase / serine-pyruvate transaminase: J5X98_15350.
* L-Aspartate <=> Oxaloacetate. L-Aspartate + 2-Oxoglutarate <=> Oxaloacetate + L-Glutamate (R00355, EC 2.6.1.1). Catalysed by aspartate aminotransferase: J5X98_16610.
* L-Aspartate => Oxaloacetate. L-Aspartate + H2O + Oxygen <=> Oxaloacetate + Ammonia + Hydrogen peroxide (R00357, EC 1.4.3.16). Catalysed by L-aspartate oxidase: nadB (J5X98_06055).
* L-Asparagine => L-Aspartate. L-Asparagine + H2O <=> L-Aspartate + Ammonia (R00485, EC 3.5.1.1). Catalysed by L-asparaginase: J5X98_26150; L-asparaginase / beta-aspartyl-peptidase: J5X98_18495.
* N-Acetyl-L-aspartate => L-Aspartate. N-Acetyl-L-aspartate + H2O <=> Acetate + L-Aspartate (R00488, EC 3.5.1.15). Catalysed by aspartoacylase: J5X98_19340.
* L-Aspartate <=> L-Asparagine. ATP + L-Aspartate + L-Glutamine + H2O <=> AMP + Diphosphate + L-Asparagine + L-Glutamate (R00578, EC 6.3.5.4). Catalysed by asparagine synthase (glutamine-hydrolysing): J5X98_00315, J5X98_09375.
* L-Aspartate => N6-(1,2-Dicarboxyethyl)-AMP. GTP + IMP + L-Aspartate <=> GDP + Orthophosphate + N6-(1,2-Dicarboxyethyl)-AMP (R01135, EC 6.3.4.4). Catalysed by adenylosuccinate synthase: J5X98_00725.
* N6-(1,2-Dicarboxyethyl)-AMP => Fumarate. N6-(1,2-Dicarboxyethyl)-AMP <=> Fumarate + AMP (R01083, EC 4.3.2.2). Catalysed by adenylosuccinate lyase: J5X98_18420.
* L-Aspartate => N-Carbamoyl-L-aspartate. Carbamoyl phosphate + L-Aspartate <=> Orthophosphate + N-Carbamoyl-L-aspartate (R01397, EC 2.1.3.2). Catalysed by aspartate carbamoyltransferase catalytic subunit: J5X98_14120.
* L-Aspartate => N-(L-Arginino)succinate. ATP + L-Citrulline + L-Aspartate <=> AMP + Diphosphate + N-(L-Arginino)succinate (R01954, EC 6.3.4.5). Catalysed by argininosuccinate synthase: J5X98_20800.
* N-(L-Arginino)succinate => Fumarate. N-(L-Arginino)succinate <=> Fumarate + L-Arginine (R01086, EC 4.3.2.1). Catalysed by argininosuccinate lyase: argH (J5X98_05775).

Name of this pathway: Alanine, aspartate and glutamate metabolism - Leptothermofonsia sichuanensis
KEGG pathway lsk00250
Class: Metabolism > Amino acid metabolism
